Organism: Litoreibacter ascidiaceicola. Proteins placed by automatic annotation (unreviewed entries).

Sub-pathway: betaine aldehyde from choline (cytochrome c reductase route)
Step 1 of 1: choline dehydrogenase (EC 1.1.99.1). Genes: SAMN05444273_11335 (A0A1M5ENU5)
  choline + A = betaine aldehyde + AH2 [RHEA:17433]

Not placed at a step:
Other members. Genes: betI (SAMN05444273_11338, A0A1M5EPH4)

Pathway: betaine biosynthesis via choline pathway (amine and polyamine biosynthesis) in Litoreibacter ascidiaceicola.
